Aromatic Compounds Degradation, B Ketoadipate pathway in Corallococcus coralloides DSM 2259
Subsystem of EMBL GEMs Corallococcus coralloides DSM 2259, a genome-scale metabolic model of Corallococcus coralloides DSM 2259. It holds 7 reactions and 6 genes.
The model file names no subsystems; reactions are grouped by the subsystem or pathway that their identifiers have in BiGG, VMH, KEGG or MetaCyc, so a group may be only a fragment of its pathway.

1. Benzoate 1,2-dioxygenase (BZ12DOX), EC 1.14.12.10
   H+ + NADH + O2 + Benzoate => NAD+ + Cis-1,2-Dihydroxycyclohexa-3,5-diene-1-carboxylate  (cytosol)

2. 1,2-dihydrodihydroxybenzoate dehydrogenase (BZDIOLDH), EC 1.3.1.25
   NAD+ + Cis-1,2-Dihydroxycyclohexa-3,5-diene-1-carboxylate => CO2 + NADH + Catechol  (cytosol)
   Genes: WP_014400275.1

3. Catechol 1,2-dioxygenase; (CATDOX), EC 1.13.11.1
   O2 + Catechol => 2 H+ + Cis,cis-Muconate  (cytosol)
   Genes: WP_014397134.1

4. Muconate cycloisomerase (MUCCYCI), EC 5.5.1.1
   H+ + Cis,cis-Muconate <=> Mucolactone  (cytosol)
   Genes: WP_014397317.1 or WP_014400504.1

5. Mucolactone isomerase (MUCLI), EC 5.3.3.4
   Mucolactone <=> 5-Oxo-4,5-dihydrofuran-2-acetate  (cytosol)

6. 3-oxoadipate enol-lactone hydrolase (OXOAEL), EC 3.1.1.24
   H2O + 5-Oxo-4,5-dihydrofuran-2-acetate => H+ + 3-Oxoadipate  (cytosol)
   Genes: WP_014395838.1 or WP_014400614.1

7. 3-oxoadipate CoA-transferase (3OADPCOAT), EC 2.8.3.6
   Succinyl-CoA + 3-Oxoadipate => 3-Oxoadipyl-CoA + Succinate  (cytosol)

Genes: WP_014400275.1, WP_014397134.1, WP_014397317.1, WP_014400504.1, WP_014395838.1, WP_014400614.1